MapMan bin: Protein homeostasis > ubiquitin-proteasome system > ubiquitin-fold protein conjugation > SUMO conjugation (sumoylation) > SUMO activating E1 heterodimer
Species: Brassica napus
Database: MapMan bin assignment (PLAZA 5.0)
Identifier: 19.2.2.2.2
Parent bin: Protein homeostasis > ubiquitin-proteasome system > ubiquitin-fold protein conjugation > SUMO conjugation (sumoylation)
Child terms with annotated genes: Protein homeostasis > ubiquitin-proteasome system > ubiquitin-fold protein conjugation > SUMO conjugation (sumoylation) > SUMO activating E1 heterodimer > small component SAE1 (4); Protein homeostasis > ubiquitin-proteasome system > ubiquitin-fold protein conjugation > SUMO conjugation (sumoylation) > SUMO activating E1 heterodimer > large component SAE2 (4)

Protein homeostasis > ubiquitin-proteasome system > ubiquitin-fold protein conjugation > SUMO conjugation (sumoylation) > SUMO activating E1 heterodimer > small component SAE1 (4):
A01p16230, A04p20440, A09p34540, C01p20220

Protein homeostasis > ubiquitin-proteasome system > ubiquitin-fold protein conjugation > SUMO conjugation (sumoylation) > SUMO activating E1 heterodimer > large component SAE2 (4):
A09p58220, C04p50650, A04p16180, C08p41520
